Glycerophospholipid metabolism in Noviherbaspirillum denitrificans TSA40
Subsystem of EMBL GEMs Noviherbaspirillum denitrificans TSA40, a genome-scale metabolic model of Noviherbaspirillum denitrificans TSA40. It holds 152 reactions and 22 genes.
The model file names no subsystems; reactions are grouped by the subsystem or pathway that their identifiers have in BiGG, VMH, KEGG or MetaCyc, so a group may be only a fragment of its pathway.

reaction | equation | compartment | EC | gene rule | PMID
Acyl-(acyl carrier protein):phosphate acyltransferase (C12:0) | Dodecanoyl-ACP (n-C12:0ACP) + H+ + Phosphate → Acyl carrier protein + Dodecanoly-phosphate (n-C12:0) | cytosol | - | WP_088708931.1 or (WP_040041346.1 and WP_088708931.1) | -
Acylphosphatase (C12:0) | Dodecanoly-phosphate (n-C12:0) + H2O → Dodecanoate (n-C12:0) + 2 H+ + Phosphate | cytosol | - | WP_088709170.1 | -
2-acyl-glycerophospho-ethanolamine acyltransferase (n-C12:0) | 2-Acyl-sn-glycero-3-phosphoethanolamine (n-C12:0) + ATP + Dodecanoate (n-C12:0) → AMP + Phosphatidylethanolamine (didodecanoyl, n-C12:0) + Diphosphate | cytosol | - | WP_088709786.1 | -
2-acyl-glycerophospho-glycerol acyltransferase (n-C12:0) | 2-Acyl-sn-glycero-3-phosphoglycerol (n-C12:0) + ATP + Dodecanoate (n-C12:0) → AMP + Phosphatidylglycerol (didodecanoyl, n-C12:0) + Diphosphate | cytosol | - | WP_088709786.1 | -
Acyl-(acyl carrier protein):phosphate acyltransferase (C14:0) | H+ + Myristoyl-ACP (n-C14:0ACP) + Phosphate → Acyl carrier protein + Tetradecanoyl-phosphate (n-C14:0) | cytosol | - | WP_088708931.1 or (WP_040041346.1 and WP_088708931.1) | -
Acylphosphatase (C14:0) | H2O + Tetradecanoyl-phosphate (n-C14:0) → 2 H+ + Phosphate + Tetradecanoate (n-C14:0) | cytosol | - | WP_088709170.1 | -
2-acyl-glycerophospho-ethanolamine acyltransferase (n-C14:0) | 2-Acyl-sn-glycero-3-phosphoethanolamine (n-C14:0) + ATP + Tetradecanoate (n-C14:0) → AMP + Phosphatidylethanolamine (ditetradecanoyl, n-C14:0) + Diphosphate | cytosol | - | WP_088709786.1 | -
2-acyl-glycerophospho-glycerol acyltransferase (n-C14:0) | 2-Acyl-sn-glycero-3-phosphoglycerol (n-C14:0) + ATP + Tetradecanoate (n-C14:0) → AMP + Phosphatidylglycerol (ditetradecanoyl, n-C14:0) + Diphosphate | cytosol | - | WP_088709786.1 | -
Acyl-(acyl carrier protein):phosphate acyltransferase (C14:1) | H+ + Phosphate + Cis-tetradec-7-enoyl-[acyl-carrier protein] (n-C14:1) → Acyl carrier protein + Tetradecanoyl-phosphate (n-C14:1) | cytosol | - | WP_088708931.1 or (WP_040041346.1 and WP_088708931.1) | -
Acylphosphatase (C14:1) | H2O + Tetradecanoyl-phosphate (n-C14:1) → 2 H+ + Phosphate + Tetradecenoate (n-C14:1) | cytosol | - | WP_088709170.1 | -
2-acyl-glycerophospho-ethanolamine acyltransferase (n-C14:1) | 2-Acyl-sn-glycero-3-phosphoethanolamine (n-C14:1) + ATP + Tetradecenoate (n-C14:1) → AMP + Phosphatidylethanolamine (ditetradec-7-enoyl, n-C14:1) + Diphosphate | cytosol | - | WP_088709786.1 | -
2-acyl-glycerophospho-glycerol acyltransferase (n-C14:1) | 2-Acyl-sn-glycero-3-phosphoglycerol (n-C14:1) + ATP + Tetradecenoate (n-C14:1) → AMP + Phosphatidylglycerol (ditetradec-7-enoyl, n-C14:1) + Diphosphate | cytosol | - | WP_088709786.1 | -
Acyl-(acyl carrier protein):phosphate acyltransferase (C16:0) | H+ + Palmitoyl-ACP (n-C16:0ACP) + Phosphate → Acyl carrier protein + Hexadecanoyl-phosphate (n-C16:0) | cytosol | - | WP_088708931.1 or (WP_040041346.1 and WP_088708931.1) | -
Acyl-phosphate:glycerol-3-phosphate acyltransferase (C16:0) | Glycerol 3-phosphate + Hexadecanoyl-phosphate (n-C16:0) → 1-hexadecanoyl-sn-glycerol 3-phosphate + H+ + Phosphate | cytosol | - | - | -
1-hexadecanoyl-sn-glycerol 3-phosphate O-acyltransferase (n-C16:0) | 1-hexadecanoyl-sn-glycerol 3-phosphate + Palmitoyl-ACP (n-C16:0ACP) → Acyl carrier protein + 1,2-dihexadecanoyl-sn-glycerol 3-phosphate | cytosol | 2.3.1.51 | WP_088708832.1 | -
CDP-diacylglycerol synthetase (n-C16:0) | CTP + H+ + 1,2-dihexadecanoyl-sn-glycerol 3-phosphate → CDP-1,2-dihexadecanoylglycerol + Diphosphate | cytosol | 2.7.7.41 | WP_088709009.1 | -
Phosphatidylglycerol synthase (n-C16:0) | CDP-1,2-dihexadecanoylglycerol + Glycerol 3-phosphate → CMP + H+ + Phosphatidylglycerophosphate (dihexadecanoyl, n-C16:0) | cytosol | 2.7.8.5 | WP_088706315.1 | -
Phosphatidylglycerol phosphate phosphatase (n-C16:0) | H2O + Phosphatidylglycerophosphate (dihexadecanoyl, n-C16:0) → Phosphatidylglycerol (dihexadecanoyl, n-C16:0) + Phosphate | cytosol | 3.1.3.27 | WP_088710013.1 | -
Phosphatidylserine syntase (n-C16:0) | CDP-1,2-dihexadecanoylglycerol + L-Serine → CMP + H+ + Phosphatidylserine (dihexadecanoyl, n-C16:0) | cytosol | 2.7.8.8 | WP_088710375.1 | -
Phosphatidylserine decarboxylase (n-C16:0) | H+ + Phosphatidylserine (dihexadecanoyl, n-C16:0) → CO2 + Phosphatidylethanolamine (dihexadecanoyl, n-C16:0) | cytosol | 4.1.1.65 | WP_088707395.1 | -
Acylphosphatase (C16:0) | H2O + Hexadecanoyl-phosphate (n-C16:0) → 2 H+ + Hexadecanoate (n-C16:0) + Phosphate | cytosol | - | WP_088709170.1 | -
2-acyl-glycerophospho-ethanolamine acyltransferase (n-C16:0) | 2-Acyl-sn-glycero-3-phosphoethanolamine (n-C16:0) + ATP + Hexadecanoate (n-C16:0) → AMP + Phosphatidylethanolamine (dihexadecanoyl, n-C16:0) + Diphosphate | cytosol | 2.3.1.40 | WP_088709786.1 | -
2-acyl-glycerophospho-glycerol acyltransferase (n-C16:0) | 2-Acyl-sn-glycero-3-phosphoglycerol (n-C16:0) + ATP + Hexadecanoate (n-C16:0) → AMP + Phosphatidylglycerol (dihexadecanoyl, n-C16:0) + Diphosphate | cytosol | - | WP_088709786.1 | -
Acyl-(acyl carrier protein):phosphate acyltransferase (C16:1) | H+ + Cis-hexadec-9-enoyl-[acyl-carrier protein] (n-C16:1) + Phosphate → Acyl carrier protein + Hexadecanoyl-phosphate (n-C16:1) | cytosol | - | WP_088708931.1 or (WP_040041346.1 and WP_088708931.1) | -
Acylphosphatase (C16:1) | H2O + Hexadecanoyl-phosphate (n-C16:1) → 2 H+ + Hexadecenoate (n-C16:1) + Phosphate | cytosol | - | WP_088709170.1 | -
2-acyl-glycerophospho-ethanolamine acyltransferase (n-C16:1) | 2-Acyl-sn-glycero-3-phosphoethanolamine (n-C16:1) + ATP + Hexadecenoate (n-C16:1) → AMP + Phosphatidylethanolamine (dihexadec-9enoyl, n-C16:1) + Diphosphate | cytosol | - | WP_088709786.1 | -
2-acyl-glycerophospho-glycerol acyltransferase (n-C16:1) | 2-Acyl-sn-glycero-3-phosphoglycerol (n-C16:1) + ATP + Hexadecenoate (n-C16:1) → AMP + Phosphatidylglycerol (dihexadec-9-enoyl, n-C16:1) + Diphosphate | cytosol | - | WP_088709786.1 | -
Acyl-(acyl carrier protein):phosphate acyltransferase (C18:0) | H+ + Octadecanoyl-ACP (n-C18:0ACP) + Phosphate → Acyl carrier protein + Octadecanoyl-phosphate (n-C18:0) | cytosol | - | WP_088708931.1 or (WP_040041346.1 and WP_088708931.1) | -
Acylphosphatase (C18:0) | H2O + Octadecanoyl-phosphate (n-C18:0) → 2 H+ + Octadecanoate (n-C18:0) + Phosphate | cytosol | - | WP_088709170.1 | -
2-acyl-glycerophospho-ethanolamine acyltransferase (n-C18:0) | 2-Acyl-sn-glycero-3-phosphoethanolamine (n-C18:0) + ATP + Octadecanoate (n-C18:0) → AMP + Phosphatidylethanolamine (dioctadecanoyl, n-C18:0) + Diphosphate | cytosol | 2.3.1.40 | WP_088709786.1 | -
2-acyl-glycerophospho-glycerol acyltransferase (n-C18:0) | 2-Acyl-sn-glycero-3-phosphoglycerol (n-C18:0) + ATP + Octadecanoate (n-C18:0) → AMP + Phosphatidylglycerol (dioctadecanoyl, n-C18:0) + Diphosphate | cytosol | - | WP_088709786.1 | -
Acyl-(acyl carrier protein):phosphate acyltransferase (C18:1) | H+ + Cis-octadec-11-enoyl-[acyl-carrier protein] (n-C18:1) + Phosphate → Acyl carrier protein + Octadecanoyl-phosphate (n-C18:1) | cytosol | - | WP_088708931.1 or (WP_040041346.1 and WP_088708931.1) | -
Acylphosphatase (C18:1) | H2O + Octadecanoyl-phosphate (n-C18:1) → 2 H+ + Octadecenoate (n-C18:1) + Phosphate | cytosol | - | WP_088709170.1 | -
2-acyl-glycerophospho-ethanolamine acyltransferase (n-C18:1) | 2-Acyl-sn-glycero-3-phosphoethanolamine (n-C18:1) + ATP + Octadecenoate (n-C18:1) → AMP + Phosphatidylethanolamine (dioctadec-11-enoyl, n-C18:1) + Diphosphate | cytosol | - | WP_088709786.1 | -
2-acyl-glycerophospho-glycerol acyltransferase (n-C18:1) | 2-Acyl-sn-glycero-3-phosphoglycerol (n-C18:1) + ATP + Octadecenoate (n-C18:1) → AMP + Phosphatidylglycerol (dioctadec-11-enoyl, n-C18:1) + Diphosphate | cytosol | - | WP_088709786.1 | -
Aldose reductase (acetol) | Acetol + H+ + NADH → (R)-Propane-1,2-diol + NAD+ | cytosol | - | WP_088709537.1 | -
Diacylglycerol kinase (n-C12:0) | 1,2-Diacyl-sn-glycerol (didodecanoyl, n-C12:0) + ATP → ADP + H+ + 1,2-didodecanoyl-sn-glycerol 3-phosphate | cytosol | - | WP_088706078.1 or WP_088707020.1 | -
CDP-diacylglycerol synthetase (n-C12:0) | CTP + H+ + 1,2-didodecanoyl-sn-glycerol 3-phosphate → CDP-1,2-didodecanoylglycerol + Diphosphate | cytosol | 2.7.7.41 | WP_088709009.1 | -
Phosphatidylglycerol synthase (n-C12:0) | CDP-1,2-didodecanoylglycerol + Glycerol 3-phosphate → CMP + H+ + Phosphatidylglycerophosphate (didodecanoyl, n-C12:0) | cytosol | 2.7.8.5 | WP_088706315.1 | -
Phosphatidylglycerol phosphate phosphatase (n-C14:0) | H2O + Phosphatidylglycerophosphate (didodecanoyl, n-C12:0) → Phosphatidylglycerol (didodecanoyl, n-C12:0) + Phosphate | cytosol | 3.1.3.27 | WP_088710013.1 | -
Phosphatidylserine syntase (n-C12:0) | CDP-1,2-didodecanoylglycerol + L-Serine → CMP + H+ + Phosphatidylserine (didodecanoyl, n-C12:0) | cytosol | 2.7.8.8 | WP_088710375.1 | -
Phosphatidylserine decarboxylase (n-C12:0) | H+ + Phosphatidylserine (didodecanoyl, n-C12:0) → CO2 + Phosphatidylethanolamine (didodecanoyl, n-C12:0) | cytosol | 4.1.1.65 | WP_088707395.1 | -
Diacylglycerol kinase (n-C14:0) | 1,2-Diacyl-sn-glycerol (ditetradecanoyl, n-C14:0) + ATP → ADP + H+ + 1,2-ditetradecanoyl-sn-glycerol 3-phosphate | cytosol | - | WP_088706078.1 or WP_088707020.1 | -
CDP-diacylglycerol synthetase (n-C14:0) | CTP + H+ + 1,2-ditetradecanoyl-sn-glycerol 3-phosphate → CDP-1,2-ditetradecanoylglycerol + Diphosphate | cytosol | 2.7.7.41 | WP_088709009.1 | -
Phosphatidylglycerol synthase (n-C14:0) | CDP-1,2-ditetradecanoylglycerol + Glycerol 3-phosphate → CMP + H+ + Phosphatidylglycerophosphate (ditetradecanoyl, n-C14:0) | cytosol | - | WP_088706315.1 | -
Phosphatidylglycerol phosphate phosphatase (n-C14:0) | H2O + Phosphatidylglycerophosphate (ditetradecanoyl, n-C14:0) → Phosphatidylglycerol (ditetradecanoyl, n-C14:0) + Phosphate | cytosol | - | WP_088710013.1 | -
Phosphatidylserine syntase (n-C14:0) | CDP-1,2-ditetradecanoylglycerol + L-Serine → CMP + H+ + Phosphatidylserine (ditetradecanoyl, n-C14:0) | cytosol | - | - | -
Phosphatidylserine decarboxylase (n-C14:0) | H+ + Phosphatidylserine (ditetradecanoyl, n-C14:0) → CO2 + Phosphatidylethanolamine (ditetradecanoyl, n-C14:0) | cytosol | - | WP_088707395.1 | -
Diacylglycerol kinase (n-C14:1) | 1,2-Diacyl-sn-glycerol (ditetradec-7-enoyl, n-C14:1) + ATP → ADP + H+ + 1,2-ditetradec-7-enoyl-sn-glycerol 3-phosphate | cytosol | - | WP_088706078.1 or WP_088707020.1 | -
CDP-diacylglycerol synthetase (n-C14:1) | CTP + H+ + 1,2-ditetradec-7-enoyl-sn-glycerol 3-phosphate → CDP-1,2-ditetradec-7-enoylglycerol + Diphosphate | cytosol | 2.7.7.41 | WP_088709009.1 | -
Phosphatidylglycerol synthase (n-C14:1) | CDP-1,2-ditetradec-7-enoylglycerol + Glycerol 3-phosphate → CMP + H+ + Phosphatidylglycerophosphate (ditetradec-7-enoyl, n-C14:1) | cytosol | - | WP_088706315.1 | -
Phosphatidylglycerol phosphate phosphatase (n-C14:1) | H2O + Phosphatidylglycerophosphate (ditetradec-7-enoyl, n-C14:1) → Phosphatidylglycerol (ditetradec-7-enoyl, n-C14:1) + Phosphate | cytosol | - | WP_088710013.1 | -
Phosphatidylserine syntase (n-C14:1) | CDP-1,2-ditetradec-7-enoylglycerol + L-Serine → CMP + H+ + Phosphatidylserine (ditetradec-7-enoyl, n-C14:1) | cytosol | - | - | -
Phosphatidylserine decarboxylase (n-C14:1) | H+ + Phosphatidylserine (ditetradec-7-enoyl, n-C14:1) → CO2 + Phosphatidylethanolamine (ditetradec-7-enoyl, n-C14:1) | cytosol | - | WP_088707395.1 | -
Diacylglycerol kinase (n-C16:0) | 1,2-Diacyl-sn-glycerol (dihexadecanoyl, n-C16:0) + ATP → ADP + H+ + 1,2-dihexadecanoyl-sn-glycerol 3-phosphate | cytosol | 2.7.1.107 | WP_088706078.1 or WP_088707020.1 | -
Diacylglycerol kinase (n-C16:1) | 1,2-Diacyl-sn-glycerol (dihexadec-9-enoyl, n-C16:1) + ATP → ADP + H+ + 1,2-dihexadec-9-enoyl-sn-glycerol 3-phosphate | cytosol | - | WP_088706078.1 or WP_088707020.1 | -
CDP-diacylglycerol synthetase (n-C16:1) | CTP + H+ + 1,2-dihexadec-9-enoyl-sn-glycerol 3-phosphate → CDP-1,2-dihexadec-9-enoylglycerol + Diphosphate | cytosol | 2.7.7.41 | WP_088709009.1 | -
Phosphatidylglycerol synthase (n-C16:1) | CDP-1,2-dihexadec-9-enoylglycerol + Glycerol 3-phosphate → CMP + H+ + Phosphatidylglycerophosphate (dihexadec-9-enoyl, n-C16:1) | cytosol | 2.7.8.5 | WP_088706315.1 | -
Phosphatidylglycerol phosphate phosphatase (n-C16:1) | H2O + Phosphatidylglycerophosphate (dihexadec-9-enoyl, n-C16:1) → Phosphatidylglycerol (dihexadec-9-enoyl, n-C16:1) + Phosphate | cytosol | 3.1.3.27 | WP_088710013.1 | -
Phosphatidylserine syntase (n-C16:1) | CDP-1,2-dihexadec-9-enoylglycerol + L-Serine → CMP + H+ + Phosphatidylserine (dihexadec-9-enoyl, n-C16:1) | cytosol | 2.7.8.8 | WP_088710375.1 | -
Phosphatidylserine decarboxylase (n-C16:1) | H+ + Phosphatidylserine (dihexadec-9-enoyl, n-C16:1) → CO2 + Phosphatidylethanolamine (dihexadec-9enoyl, n-C16:1) | cytosol | 4.1.1.65 | WP_088707395.1 | -
Diacylglycerol kinase (n-C18:0) | 1,2-Diacyl-sn-glycerol (dioctadecanoyl, n-C18:0) + ATP → ADP + H+ + 1,2-dioctadecanoyl-sn-glycerol 3-phosphate | cytosol | - | WP_088706078.1 or WP_088707020.1 | -
CDP-diacylglycerol synthetase (n-C18:0) | CTP + H+ + 1,2-dioctadecanoyl-sn-glycerol 3-phosphate → CDP-1,2-dioctadecanoylglycerol + Diphosphate | cytosol | 2.7.7.41 | WP_088709009.1 | -
Phosphatidylglycerol synthase (n-C18:0) | CDP-1,2-dioctadecanoylglycerol + Glycerol 3-phosphate → CMP + H+ + Phosphatidylglycerophosphate (dioctadecanoyl, n-C18:0) | cytosol | 2.7.8.5 | WP_088706315.1 | -
Phosphatidylglycerol phosphate phosphatase (n-C18:0) | H2O + Phosphatidylglycerophosphate (dioctadecanoyl, n-C18:0) → Phosphatidylglycerol (dioctadecanoyl, n-C18:0) + Phosphate | cytosol | 3.1.3.27 | WP_088710013.1 | -
Phosphatidylserine syntase (n-C18:0) | CDP-1,2-dioctadecanoylglycerol + L-Serine → CMP + H+ + Phosphatidylserine (dioctadecanoyl, n-C18:0) | cytosol | 2.7.8.8 | WP_088710375.1 | -
Phosphatidylserine decarboxylase (n-C18:0) | H+ + Phosphatidylserine (dioctadecanoyl, n-C18:0) → CO2 + Phosphatidylethanolamine (dioctadecanoyl, n-C18:0) | cytosol | 4.1.1.65 | WP_088707395.1 | -
Diacylglycerol kinase (n-C18:1) | 1,2-Diacyl-sn-glycerol (dioctadec-11-enoyl, n-C18:1) + ATP → ADP + H+ + 1,2-dioctadec-11-enoyl-sn-glycerol 3-phosphate | cytosol | - | WP_088706078.1 or WP_088707020.1 | -
CDP-diacylglycerol synthetase (n-C18:1) | CTP + H+ + 1,2-dioctadec-11-enoyl-sn-glycerol 3-phosphate → CDP-1,2-dioctadec-11-enoylglycerol + Diphosphate | cytosol | 2.7.7.41 | WP_088709009.1 | -
Phosphatidylglycerol synthase (n-C18:1) | CDP-1,2-dioctadec-11-enoylglycerol + Glycerol 3-phosphate → CMP + H+ + Phosphatidylglycerophosphate (dioctadec-11-enoyl, n-C18:1) | cytosol | 2.7.8.5 | WP_088706315.1 | -
Phosphatidylglycerol phosphate phosphatase (n-C18:1) | H2O + Phosphatidylglycerophosphate (dioctadec-11-enoyl, n-C18:1) → Phosphatidylglycerol (dioctadec-11-enoyl, n-C18:1) + Phosphate | cytosol | 3.1.3.27 | WP_088710013.1 | -
Phosphatidylserine syntase (n-C18:1) | CDP-1,2-dioctadec-11-enoylglycerol + L-Serine → CMP + H+ + Phosphatidylserine (dioctadec-11-enoyl, n-C18:1) | cytosol | 2.7.8.8 | WP_088710375.1 | -
Phosphatidylserine decarboxylase (n-C18:1) | H+ + Phosphatidylserine (dioctadec-11-enoyl, n-C18:1) → CO2 + Phosphatidylethanolamine (dioctadec-11-enoyl, n-C18:1) | cytosol | 4.1.1.65 | WP_088707395.1 | -
Lysophospholipase L2 (2-acylglycerophosphoethanolamine, n-C12:0) | 2-Acyl-sn-glycero-3-phosphoethanolamine (n-C12:0) + H2O → Dodecanoate (n-C12:0) + Sn-Glycero-3-phosphoethanolamine + H+ | cytosol | - | - | -
Glycerophosphodiester phosphodiesterase (Glycerophosphoethanolamine) | Sn-Glycero-3-phosphoethanolamine + H2O → Ethanolamine + Glycerol 3-phosphate + H+ | cytosol | 3.1.4.46 | WP_088706585.1 | -
Glycerol-3-phosphate acyltransferase (C12:0) | Dodecanoyl-ACP (n-C12:0ACP) + Glycerol 3-phosphate → 1-dodecanoyl-sn-glycerol 3-phosphate + Acyl carrier protein | cytosol | 2.3.1.15 | - | -
1-tetradecanoyl-sn-glycerol 3-phosphate O-acyltransferase (n-C12:0) | 1-dodecanoyl-sn-glycerol 3-phosphate + Dodecanoyl-ACP (n-C12:0ACP) → Acyl carrier protein + 1,2-didodecanoyl-sn-glycerol 3-phosphate | cytosol | 2.3.1.51 | WP_088708832.1 | -
Glycerol-3-phosphate acyltransferase (C14:0) | Glycerol 3-phosphate + Myristoyl-ACP (n-C14:0ACP) → 1-tetradecanoyl-sn-glycerol 3-phosphate + Acyl carrier protein | cytosol | 2.3.1.15 | - | -
1-tetradecanoyl-sn-glycerol 3-phosphate O-acyltransferase (n-C14:0) | 1-tetradecanoyl-sn-glycerol 3-phosphate + Myristoyl-ACP (n-C14:0ACP) → Acyl carrier protein + 1,2-ditetradecanoyl-sn-glycerol 3-phosphate | cytosol | 2.3.1.51 | WP_088708832.1 | -
Glycerol-3-phosphate acyltransferase (C14:1) | Glycerol 3-phosphate + Cis-tetradec-7-enoyl-[acyl-carrier protein] (n-C14:1) → 1-tetradec-7-enoyl-sn-glycerol 3-phosphate + Acyl carrier protein | cytosol | 2.3.1.15 | - | -
1-tetradec-7-enoyl-sn-glycerol 3-phosphate O-acyltransferase (n-C14:1) | 1-tetradec-7-enoyl-sn-glycerol 3-phosphate + Cis-tetradec-7-enoyl-[acyl-carrier protein] (n-C14:1) → Acyl carrier protein + 1,2-ditetradec-7-enoyl-sn-glycerol 3-phosphate | cytosol | 2.3.1.51 | WP_088708832.1 | -
Glycerol-3-phosphate acyltransferase (C16:1) | Glycerol 3-phosphate + Cis-hexadec-9-enoyl-[acyl-carrier protein] (n-C16:1) → 1-hexadec-9-enoyl-sn-glycerol 3-phosphate + Acyl carrier protein | cytosol | 2.3.1.15 | - | -
1-hexadec-7-enoyl-sn-glycerol 3-phosphate O-acyltransferase (n-C16:1) | 1-hexadec-9-enoyl-sn-glycerol 3-phosphate + Cis-hexadec-9-enoyl-[acyl-carrier protein] (n-C16:1) → Acyl carrier protein + 1,2-dihexadec-9-enoyl-sn-glycerol 3-phosphate | cytosol | 2.3.1.51 | WP_088708832.1 | -
Glycerol-3-phosphate acyltransferase (C18:0) | Glycerol 3-phosphate + Octadecanoyl-ACP (n-C18:0ACP) → 1-octadecanoyl-sn-glycerol 3-phosphate + Acyl carrier protein | cytosol | 2.3.1.15 | - | -
1-octadecanoyl-sn-glycerol 3-phosphate O-acyltransferase (n-C18:0) | 1-octadecanoyl-sn-glycerol 3-phosphate + Octadecanoyl-ACP (n-C18:0ACP) → Acyl carrier protein + 1,2-dioctadecanoyl-sn-glycerol 3-phosphate | cytosol | 2.3.1.51 | WP_088708832.1 | -
Glycerol-3-phosphate acyltransferase (C18:1) | Glycerol 3-phosphate + Cis-octadec-11-enoyl-[acyl-carrier protein] (n-C18:1) → 1-octadec-11-enoyl-sn-glycerol 3-phosphate + Acyl carrier protein | cytosol | 2.3.1.15 | - | -
1-octadec-7-enoyl-sn-glycerol 3-phosphate O-acyltransferase (n-C18:1) | 1-octadec-11-enoyl-sn-glycerol 3-phosphate + Cis-octadec-11-enoyl-[acyl-carrier protein] (n-C18:1) → Acyl carrier protein + 1,2-dioctadec-11-enoyl-sn-glycerol 3-phosphate | cytosol | 2.3.1.51 | WP_088708832.1 | -
Glycerol-3-phosphate dehydrogenase (NAD) | Glycerol 3-phosphate + NAD+ ⇌ Dihydroxyacetone phosphate + H+ + NADH | cytosol | 1.1.1.94 | WP_088706548.1 or WP_088707172.1 or WP_088709526.1 | -
Glycerol-3-phosphate dehydrogenase (NADP) | Dihydroxyacetone phosphate + H+ + NADPH → Glycerol 3-phosphate + NADP+ | cytosol | 1.1.1.94 | WP_088709526.1 | -
Glycerol 3 phosphate dehydrogenase  menaquinone 7 | Glycerol 3-phosphate + Menaquinone 7 → Dihydroxyacetone phosphate + Menaquinol 7 | cytosol | - | WP_088706548.1 | -
Lysophospholipase L2 (2-acylglycerophosphoethanolamine, n-C14:0) | 2-Acyl-sn-glycero-3-phosphoethanolamine (n-C14:0) + H2O → Sn-Glycero-3-phosphoethanolamine + H+ + Tetradecanoate (n-C14:0) | cytosol | - | - | -
Lysophospholipase L2 (2-acylglycerophosphoethanolamine, n-C14:1) | 2-Acyl-sn-glycero-3-phosphoethanolamine (n-C14:1) + H2O → Sn-Glycero-3-phosphoethanolamine + H+ + Tetradecenoate (n-C14:1) | cytosol | - | - | -
Lysophospholipase L2 (2-acylglycerophosphoethanolamine, n-C16:0) | 2-Acyl-sn-glycero-3-phosphoethanolamine (n-C16:0) + H2O → Sn-Glycero-3-phosphoethanolamine + H+ + Hexadecanoate (n-C16:0) | cytosol | 3.1.1.5 | WP_088707275.1 | -
Lysophospholipase L2 (2-acylglycerophosphoethanolamine, n-C18:0) | 2-Acyl-sn-glycero-3-phosphoethanolamine (n-C18:0) + H2O → Sn-Glycero-3-phosphoethanolamine + H+ + Octadecanoate (n-C18:0) | cytosol | 3.1.1.5 | WP_088707275.1 | -
Lysophospholipase L2 (2-acylglycerophosphoglycerol, n-C14:0) | 2-Acyl-sn-glycero-3-phosphoglycerol (n-C14:0) + H2O → Glycerophosphoglycerol + H+ + Tetradecanoate (n-C14:0) | cytosol | - | - | -
Glycerophosphodiester phosphodiesterase (Glycerophosphoglycerol) | Glycerophosphoglycerol + H2O → Glycerol + Glycerol 3-phosphate + H+ | cytosol | 3.1.4.46 | WP_088706585.1 | -
Phosphatidylglycerol phosphate phosphatase (periplasm, n-C14:0) | H2O + Phosphatidylglycerophosphate (didodecanoyl, n-C12:0) → Phosphatidylglycerol (didodecanoyl, n-C12:0) + Phosphate | periplasm | 3.1.3.27 | WP_088710013.1 | -
Cardiolipin synthase (periplasmic, n-C12:0) | 2 Phosphatidylglycerol (didodecanoyl, n-C12:0) ⇌ Cardiolipin (tetradodecanoyl, n-C12:0) + Glycerol | periplasm | - | WP_088708506.1 or WP_088708971.1 or WP_088709645.1 | -
Cardiolipin hydrolase (periplasm, n-C12:0) | Cardiolipin (tetradodecanoyl, n-C12:0) + H2O → H+ + 1,2-didodecanoyl-sn-glycerol 3-phosphate + Phosphatidylglycerol (didodecanoyl, n-C12:0) | periplasm | - | - | -
Phosphatidate phosphatase (periplasmic, n-C12:0) | H2O + 1,2-didodecanoyl-sn-glycerol 3-phosphate → 1,2-Diacyl-sn-glycerol (didodecanoyl, n-C12:0) + Phosphate | periplasm | - | - | -
Phospholipase A2 (phosphatidate, n-C12:0) (periplasm) | H2O + 1,2-didodecanoyl-sn-glycerol 3-phosphate → 1-dodecanoyl-sn-glycerol 3-phosphate + Dodecanoate (n-C12:0) + H+ | periplasm | 3.1.1.4 | - | -
Lysophospholipase L1 (2-acylglycerophosphotidate, n-C12:0) (periplasm) | 1-dodecanoyl-sn-glycerol 3-phosphate + H2O → Dodecanoate (n-C12:0) + Glycerol 3-phosphate + H+ | periplasm | 3.1.1.5 | WP_088707168.1 | -
Phospholipase A1 (phosphatidylglycerol, n-C12:0) (periplasm) | H2O + Phosphatidylglycerol (didodecanoyl, n-C12:0) → 2-Acyl-sn-glycero-3-phosphoglycerol (n-C12:0) + Dodecanoate (n-C12:0) + H+ | periplasm | - | - | -
Cardiolipin synthase (periplasmic, n-C14:0) | 2 Phosphatidylglycerol (ditetradecanoyl, n-C14:0) ⇌ Cardiolipin (tetratetradecanoyl, n-C14:0) + Glycerol | periplasm | - | WP_088708506.1 or WP_088708971.1 | -
Cardiolipin hydrolase (periplasm, n-C14:0) | Cardiolipin (tetratetradecanoyl, n-C14:0) + H2O → H+ + 1,2-ditetradecanoyl-sn-glycerol 3-phosphate + Phosphatidylglycerol (ditetradecanoyl, n-C14:0) | periplasm | - | - | -
Phosphatidate phosphatase (periplasmic, n-C14:0) | H2O + 1,2-ditetradecanoyl-sn-glycerol 3-phosphate → 1,2-Diacyl-sn-glycerol (ditetradecanoyl, n-C14:0) + Phosphate | periplasm | - | - | -
Phospholipase A2 (phosphatidate, n-C14:0) (periplasm) | H2O + 1,2-ditetradecanoyl-sn-glycerol 3-phosphate → 1-tetradecanoyl-sn-glycerol 3-phosphate + H+ + Tetradecanoate (n-C14:0) | periplasm | 3.1.1.4 | - | -
Lysophospholipase L1 (2-acylglycerophosphotidate, n-C14:0) (periplasm) | 1-tetradecanoyl-sn-glycerol 3-phosphate + H2O → Glycerol 3-phosphate + H+ + Tetradecanoate (n-C14:0) | periplasm | 3.1.1.5 | WP_088707168.1 | -
Phospholipase A1 (phosphatidylglycerol, n-C14:0) (periplasm) | H2O + Phosphatidylglycerol (ditetradecanoyl, n-C14:0) → 2-Acyl-sn-glycero-3-phosphoglycerol (n-C14:0) + H+ + Tetradecanoate (n-C14:0) | periplasm | - | - | -
Cardiolipin synthase (periplasmic, n-C14:1) | 2 Phosphatidylglycerol (ditetradec-7-enoyl, n-C14:1) ⇌ Cardiolipin (tetratetradec-7-enoyl, n-C14:1) + Glycerol | periplasm | - | WP_088708506.1 or WP_088708971.1 | -
Cardiolipin hydrolase (periplasm, n-C14:1) | Cardiolipin (tetratetradec-7-enoyl, n-C14:1) + H2O → H+ + 1,2-ditetradec-7-enoyl-sn-glycerol 3-phosphate + Phosphatidylglycerol (ditetradec-7-enoyl, n-C14:1) | periplasm | - | - | -
Phosphatidate phosphatase (periplasmic, n-C14:1) | H2O + 1,2-ditetradec-7-enoyl-sn-glycerol 3-phosphate → 1,2-Diacyl-sn-glycerol (ditetradec-7-enoyl, n-C14:1) + Phosphate | periplasm | - | - | -
Phospholipase A2 (phosphatidate, n-C14:1) (periplasm) | H2O + 1,2-ditetradec-7-enoyl-sn-glycerol 3-phosphate → 1-tetradec-7-enoyl-sn-glycerol 3-phosphate + H+ + Tetradecenoate (n-C14:1) | periplasm | 3.1.1.4 | - | -
Lysophospholipase L1 (2-acylglycerophosphotidate, n-C14:1) (periplasm) | 1-tetradec-7-enoyl-sn-glycerol 3-phosphate + H2O → Glycerol 3-phosphate + H+ + Tetradecenoate (n-C14:1) | periplasm | 3.1.1.5 | WP_088707168.1 | -
Phospholipase A1 (phosphatidylglycerol, n-C14:1) (periplasm) | H2O + Phosphatidylglycerol (ditetradec-7-enoyl, n-C14:1) → 2-Acyl-sn-glycero-3-phosphoglycerol (n-C14:1) + H+ + Tetradecenoate (n-C14:1) | periplasm | - | - | -
Cardiolipin synthase (periplasmic, n-C16:0) | 2 Phosphatidylglycerol (dihexadecanoyl, n-C16:0) ⇌ Cardiolipin (tetrahexadecanoyl, n-C16:0) + Glycerol | periplasm | - | WP_088708506.1 or WP_088708971.1 or WP_088709645.1 | -
Cardiolipin hydrolase (periplasm, n-C16:0) | Cardiolipin (tetrahexadecanoyl, n-C16:0) + H2O → H+ + 1,2-dihexadecanoyl-sn-glycerol 3-phosphate + Phosphatidylglycerol (dihexadecanoyl, n-C16:0) | periplasm | - | - | -
Phosphatidate phosphatase (periplasmic, n-C16:0) | H2O + 1,2-dihexadecanoyl-sn-glycerol 3-phosphate → 1,2-Diacyl-sn-glycerol (dihexadecanoyl, n-C16:0) + Phosphate | periplasm | 3.1.3.4 | - | -
Phospholipase A2 (phosphatidate, n-C16:0) (periplasm) | H2O + 1,2-dihexadecanoyl-sn-glycerol 3-phosphate → 1-hexadecanoyl-sn-glycerol 3-phosphate + H+ + Hexadecanoate (n-C16:0) | periplasm | 3.1.1.4 | - | -
Lysophospholipase L1 (2-acylglycerophosphotidate, n-C16:0) (periplasm) | 1-hexadecanoyl-sn-glycerol 3-phosphate + H2O → Glycerol 3-phosphate + H+ + Hexadecanoate (n-C16:0) | periplasm | 3.1.1.5 | WP_088707168.1 | -
Phospholipase A1 (phosphatidylglycerol, n-C16:0) (periplasm) | H2O + Phosphatidylglycerol (dihexadecanoyl, n-C16:0) → 2-Acyl-sn-glycero-3-phosphoglycerol (n-C16:0) + H+ + Hexadecanoate (n-C16:0) | periplasm | - | - | -
Cardiolipin synthase (periplasmic, n-C16:1) | 2 Phosphatidylglycerol (dihexadec-9-enoyl, n-C16:1) ⇌ Cardiolipin (tetrahexadec-9-enoyl, n-C16:1) + Glycerol | periplasm | - | WP_088708506.1 or WP_088708971.1 or WP_088709645.1 | -
Cardiolipin hydrolase (periplasm, n-C16:1) | Cardiolipin (tetrahexadec-9-enoyl, n-C16:1) + H2O → H+ + 1,2-dihexadec-9-enoyl-sn-glycerol 3-phosphate + Phosphatidylglycerol (dihexadec-9-enoyl, n-C16:1) | periplasm | - | - | -
Phosphatidate phosphatase (periplasmic, n-C16:1) | H2O + 1,2-dihexadec-9-enoyl-sn-glycerol 3-phosphate → 1,2-Diacyl-sn-glycerol (dihexadec-9-enoyl, n-C16:1) + Phosphate | periplasm | - | - | -
Phospholipase A2 (phosphatidate, n-C16:1) (periplasm) | H2O + 1,2-dihexadec-9-enoyl-sn-glycerol 3-phosphate → 1-hexadec-9-enoyl-sn-glycerol 3-phosphate + H+ + Hexadecenoate (n-C16:1) | periplasm | - | - | -
Lysophospholipase L1 (2-acylglycerophosphotidate, n-C16:1) (periplasm) | 1-hexadec-9-enoyl-sn-glycerol 3-phosphate + H2O → Glycerol 3-phosphate + H+ + Hexadecenoate (n-C16:1) | periplasm | - | WP_088707168.1 | -
Phospholipase A1 (phosphatidylglycerol, n-C16:1) (periplasm) | H2O + Phosphatidylglycerol (dihexadec-9-enoyl, n-C16:1) → 2-Acyl-sn-glycero-3-phosphoglycerol (n-C16:1) + H+ + Hexadecenoate (n-C16:1) | periplasm | - | - | -
Cardiolipin synthase (periplasmic, n-C18:0) | 2 Phosphatidylglycerol (dioctadecanoyl, n-C18:0) ⇌ Cardiolipin (tetraoctadecanoyl, n-C18:0) + Glycerol | periplasm | - | WP_088708506.1 or WP_088708971.1 or WP_088709645.1 | -
Cardiolipin hydrolase (periplasm, n-C18:0) | Cardiolipin (tetraoctadecanoyl, n-C18:0) + H2O → H+ + 1,2-dioctadecanoyl-sn-glycerol 3-phosphate + Phosphatidylglycerol (dioctadecanoyl, n-C18:0) | periplasm | - | - | -
Phosphatidate phosphatase (periplasmic, n-C18:0) | H2O + 1,2-dioctadecanoyl-sn-glycerol 3-phosphate → 1,2-Diacyl-sn-glycerol (dioctadecanoyl, n-C18:0) + Phosphate | periplasm | - | - | -
Phospholipase A2 (phosphatidate, n-C18:0) (periplasm) | H2O + 1,2-dioctadecanoyl-sn-glycerol 3-phosphate → 1-octadecanoyl-sn-glycerol 3-phosphate + H+ + Octadecanoate (n-C18:0) | periplasm | 3.1.1.4 | - | -
Lysophospholipase L1 (2-acylglycerophosphotidate, n-C18:0) (periplasm) | 1-octadecanoyl-sn-glycerol 3-phosphate + H2O → Glycerol 3-phosphate + H+ + Octadecanoate (n-C18:0) | periplasm | 3.1.1.5 | WP_088707168.1 | -
Phospholipase A1 (phosphatidylglycerol, n-C18:0) (periplasm) | H2O + Phosphatidylglycerol (dioctadecanoyl, n-C18:0) → 2-Acyl-sn-glycero-3-phosphoglycerol (n-C18:0) + H+ + Octadecanoate (n-C18:0) | periplasm | - | - | -
Cardiolipin synthase (periplasmic, n-C18:1) | 2 Phosphatidylglycerol (dioctadec-11-enoyl, n-C18:1) ⇌ Cardiolipin (tetraoctadec-11-enoyl, n-C18:1) + Glycerol | periplasm | - | WP_088708506.1 or WP_088708971.1 or WP_088709645.1 | -
Cardiolipin hydrolase (periplasm, n-C18:1) | Cardiolipin (tetraoctadec-11-enoyl, n-C18:1) + H2O → H+ + 1,2-dioctadec-11-enoyl-sn-glycerol 3-phosphate + Phosphatidylglycerol (dioctadec-11-enoyl, n-C18:1) | periplasm | - | - | -
Phospholipase A2 (phosphatidate, n-C18:1) (periplasm) | H2O + 1,2-dioctadec-11-enoyl-sn-glycerol 3-phosphate → 1-octadec-11-enoyl-sn-glycerol 3-phosphate + H+ + Octadecenoate (n-C18:1) | periplasm | - | - | -
Lysophospholipase L1 (2-acylglycerophosphotidate, n-C18:1) (periplasm) | 1-octadec-11-enoyl-sn-glycerol 3-phosphate + H2O → Glycerol 3-phosphate + H+ + Octadecenoate (n-C18:1) | periplasm | - | WP_088707168.1 | -
Phospholipase A1 (phosphatidylglycerol, n-C18:1) (periplasm) | H2O + Phosphatidylglycerol (dioctadec-11-enoyl, n-C18:1) → 2-Acyl-sn-glycero-3-phosphoglycerol (n-C18:1) + H+ + Octadecenoate (n-C18:1) | periplasm | - | - | -
Phosphatidylglycerol phosphate phosphatase (periplasm, n-C14:0) | H2O + Phosphatidylglycerophosphate (ditetradecanoyl, n-C14:0) → Phosphatidylglycerol (ditetradecanoyl, n-C14:0) + Phosphate | periplasm | - | WP_088710013.1 | -
Phosphatidylglycerol phosphate phosphatase (periplasm, n-C14:1) | H2O + Phosphatidylglycerophosphate (ditetradec-7-enoyl, n-C14:1) → Phosphatidylglycerol (ditetradec-7-enoyl, n-C14:1) + Phosphate | periplasm | - | WP_088710013.1 | -
Phosphatidylglycerol phosphate phosphatase (periplasm, n-C16:0) | H2O + Phosphatidylglycerophosphate (dihexadecanoyl, n-C16:0) → Phosphatidylglycerol (dihexadecanoyl, n-C16:0) + Phosphate | periplasm | 3.1.3.27 | WP_088710013.1 | -
Phosphatidylglycerol phosphate phosphatase (periplasm, n-C16:1) | H2O + Phosphatidylglycerophosphate (dihexadec-9-enoyl, n-C16:1) → Phosphatidylglycerol (dihexadec-9-enoyl, n-C16:1) + Phosphate | periplasm | 3.1.3.27 | WP_088710013.1 | -
Phosphatidylglycerol phosphate phosphatase (periplasm, n-C18:0) | H2O + Phosphatidylglycerophosphate (dioctadecanoyl, n-C18:0) → Phosphatidylglycerol (dioctadecanoyl, n-C18:0) + Phosphate | periplasm | 3.1.3.27 | WP_088710013.1 | -
Phosphatidylglycerol phosphate phosphatase (periplasm, n-C18:1) | H2O + Phosphatidylglycerophosphate (dioctadec-11-enoyl, n-C18:1) → Phosphatidylglycerol (dioctadec-11-enoyl, n-C18:1) + Phosphate | periplasm | 3.1.3.27 | WP_088710013.1 | -
Phospholipase A1 (phosphatidylethanolamine, n-C12:0) (periplasm) | H2O + Phosphatidylethanolamine (didodecanoyl, n-C12:0) → 2-Acyl-sn-glycero-3-phosphoethanolamine (n-C12:0) + Dodecanoate (n-C12:0) + H+ | periplasm | - | - | -
Phospholipase A1 (phosphatidylethanolamine, n-C14:0) (periplasm) | H2O + Phosphatidylethanolamine (ditetradecanoyl, n-C14:0) → 2-Acyl-sn-glycero-3-phosphoethanolamine (n-C14:0) + H+ + Tetradecanoate (n-C14:0) | periplasm | - | - | -
Phospholipase A1 (phosphatidylethanolamine, n-C14:1) (periplasm) | H2O + Phosphatidylethanolamine (ditetradec-7-enoyl, n-C14:1) → 2-Acyl-sn-glycero-3-phosphoethanolamine (n-C14:1) + H+ + Tetradecenoate (n-C14:1) | periplasm | - | - | -
Phospholipase A1 (phosphatidylethanolamine, n-C16:0) (periplasm) | H2O + Phosphatidylethanolamine (dihexadecanoyl, n-C16:0) → 2-Acyl-sn-glycero-3-phosphoethanolamine (n-C16:0) + H+ + Hexadecanoate (n-C16:0) | periplasm | 3.1.1.32 | - | -
Phospholipase A1 (phosphatidylethanolamine, n-C16:1) (periplasm) | H2O + Phosphatidylethanolamine (dihexadec-9enoyl, n-C16:1) → 2-Acyl-sn-glycero-3-phosphoethanolamine (n-C16:1) + H+ + Hexadecenoate (n-C16:1) | periplasm | - | - | -
Phospholipase A1 (phosphatidylethanolamine, n-C18:0) (periplasm) | H2O + Phosphatidylethanolamine (dioctadecanoyl, n-C18:0) → 2-Acyl-sn-glycero-3-phosphoethanolamine (n-C18:0) + H+ + Octadecanoate (n-C18:0) | periplasm | 3.1.1.32 | - | -
Phospholipase A1 (phosphatidylethanolamine, n-C18:1) (periplasm) | H2O + Phosphatidylethanolamine (dioctadec-11-enoyl, n-C18:1) → 2-Acyl-sn-glycero-3-phosphoethanolamine (n-C18:1) + H+ + Octadecenoate (n-C18:1) | periplasm | - | - | -
Sulfite reductase | 5 H+ + 3 NADH + Sulfite → 3 H2O + Hydrogen sulfide + 3 NAD+ | cytosol | - | - | -

Genes: WP_088709786.1, WP_088708931.1, WP_040041346.1, WP_088708832.1, WP_088709537.1, WP_088709170.1, WP_088708506.1, WP_088708971.1, WP_088709645.1, WP_088706078.1, WP_088707020.1, WP_088709009.1, WP_088706548.1, WP_088707172.1, WP_088709526.1, WP_088706585.1, WP_088707168.1, WP_088707275.1, WP_088710013.1, WP_088706315.1, WP_088707395.1, WP_088710375.1